Organism: Levilactobacillus suantsaiihabitans. Proteins placed by automatic annotation (unreviewed entries).

Sub-pathway: protein N(6)-(lipoyl)lysine from lipoate
Step 1 of 2: lipoate--protein ligase (EC 6.3.1.20). Genes: EGT51_08030 (A0A4Z0J8G7), EGT51_02185 (A0A4Z0JBC4), EGT51_00780 (A0A4Z0JE75)
  L-lysyl-[lipoyl-carrier protein] + (R)-lipoate + ATP = N(6)-[(R)-lipoyl]-L-lysyl-[lipoyl-carrier protein] + AMP + diphosphate + H(+) [RHEA:49288]

Pathway: protein lipoylation via exogenous pathway (protein modification) in Levilactobacillus suantsaiihabitans.
